(S)-allantoin degradation in Marinitenerispora sediminis

Class: Nitrogen metabolism. Proteins placed by automatic annotation (unreviewed entries).

Sub-pathway: (S)-ureidoglycolate from allantoate (aminidohydrolase route)
Step 1 of 1: allantoicase (EC 3.5.3.4). Genes: alc (DEF24_20230, A0A368T144)
  allantoate + H2O = (S)-ureidoglycolate + urea [RHEA:11016]
